Glycerolipid metabolism - Richelia sinica
KEGG pathway rsin00561
Organism: Richelia sinica (Prokaryotes > Bacteria > Cyanobacteriota > Richelia)
Genes are placed on KEGG's reference pathway by orthology. The organism may not use every step.
Only part of this genome's gene assignments is listed here.
Class: Metabolism > Lipid metabolism

## Acylglycerol degradation (module M00098, complete in this genome)
(1) Triacylglycerol => 1,2-Diacyl-sn-glycerol. Triacylglycerol + H2O <=> 1,2-Diacyl-sn-glycerol + Fatty acid (R02250, EC 3.1.1.3). Catalysed by triacylglycerol lipase: B6N60_02473.
(2) 1,2-Diacyl-sn-glycerol => 1-Acylglycerol. 1,2-Diacyl-sn-glycerol + H2O <=> 1-Acylglycerol + Fatty acid (R02687, EC 3.1.1.3). Catalysed by triacylglycerol lipase: B6N60_02473.
(3) 1-Acylglycerol => Glycerol. 1-Acylglycerol + H2O <=> Glycerol + Fatty acid (R01351, EC 3.1.1.23). Catalysed by acylglycerol lipase: B6N60_04552.

## Triacylglycerol biosynthesis (module M00089, partly present)
(1) sn-Glycerol 3-phosphate => 1-Acyl-sn-glycerol 3-phosphate. Reaction R00851.
(2) 1-Acyl-sn-glycerol 3-phosphate => Phosphatidate. Phosphatidate + CoA <=> 1-Acyl-sn-glycerol 3-phosphate + Acyl-CoA (R02241, EC 2.3.1.51). Catalysed by 1-acyl-sn-glycerol-3-phosphate acyltransferase: B6N60_00576.
(3) Phosphatidate => 1,2-Diacyl-sn-glycerol. Reaction R02239.
(4) 1,2-Diacyl-sn-glycerol => Triacylglycerol. Triacylglycerol + CoA <=> 1,2-Diacyl-sn-glycerol + Acyl-CoA (R02251, EC 2.3.1.20). Catalysed by diacylglycerol/phytol O-acyltransferase: B6N60_02572.

## Sulfoquinovosyldiacylglycerol (SQDG) biosynthesis, glucose-1P => SQDG (module M01048, partly present)
(1) D-Glucose 1-phosphate => UDP-glucose. UTP + D-Glucose 1-phosphate <=> Diphosphate + UDP-glucose (R00289, EC 2.7.7.9). Catalysed by UTP---glucose-1-phosphate uridylyltransferase: B6N60_02594.
(2) UDP-glucose => UDP-6-sulfoquinovose. UDP-glucose + Sulfite <=> UDP-6-sulfoquinovose + H2O (R05775, EC 3.13.1.1). Catalysed by UDP-sulfoquinovose synthase: B6N60_02753.
(3) UDP-6-sulfoquinovose + 1,2-Diacyl-sn-glycerol => Sulfoquinovosyldiacylglycerol. Reaction R06867.

## Further reactions
  Glycerol => sn-Glycerol 3-phosphate. ATP + Glycerol <=> ADP + sn-Glycerol 3-phosphate (R00847, EC 2.7.1.30). Catalysed by glycerol kinase: B6N60_00034.
  Acyl phosphate + sn-Glycerol 3-phosphate => 1-Acyl-sn-glycerol 3-phosphate. Acyl phosphate + sn-Glycerol 3-phosphate <=> 1-Acyl-sn-glycerol 3-phosphate + Orthophosphate (R12241, EC 2.3.1.275). Catalysed by acyl phosphate:glycerol-3-phosphate acyltransferase: B6N60_05218.
  1,2-Diacyl-sn-glycerol => Phosphatidate. ATP + 1,2-Diacyl-sn-glycerol <=> ADP + Phosphatidate (R02240, EC 2.7.1.107). Catalysed by diacylglycerol kinase (ATP): B6N60_00162.
  1,2-Diacyl-sn-glycerol => 3-D-Glucosyl-1,2-diacylglycerol. UDP-glucose + 1,2-Diacyl-sn-glycerol <=> UDP + 3-D-Glucosyl-1,2-diacylglycerol (R02689, EC 2.4.1.336). Catalysed by 1,2-diacylglycerol 3-beta-glucosyltransferase: B6N60_02138.
  3-D-Glucosyl-1,2-diacylglycerol <=> 1,2-Diacyl-3-beta-D-galactosyl-sn-glycerol (R11080, EC 5.1.3.34). Catalysed by monoglucosyldiacylglycerol epimerase: B6N60_02631.
  Glycerone => Glycerone phosphate. Phosphoenolpyruvate + Glycerone <=> Pyruvate + Glycerone phosphate (R01012, EC 2.7.1.121). Catalysed by phosphoenolpyruvate---glycerone phosphotransferase subunit DhaK: B6N60_00042; phosphoenolpyruvate---glycerone phosphotransferase subunit DhaL: B6N60_00043.
  D-Glyceraldehyde <=> D-Glycerate. D-Glyceraldehyde + NAD+ + H2O <=> D-Glycerate + NADH + H+ (R01752, EC 1.2.1.3). Catalysed by aldehyde dehydrogenase (NAD+): B6N60_05262.
  D-Glycerate => 3-Phospho-D-glycerate. ATP + D-Glycerate <=> ADP + 3-Phospho-D-glycerate (R01514, EC 2.7.1.31). Catalysed by D-glycerate 3-kinase: B6N60_01977.
  Acyl-[acyl-carrier protein] => Acyl phosphate. Acyl-[acyl-carrier protein] + Orthophosphate <=> Acyl phosphate + Acyl-carrier protein (R12240, EC 2.3.1.274). Catalysed by phosphate acyltransferase: B6N60_04255.

## Modules complete in this genome
  Acylglycerol degradation (M00098)
